Fatty acid beta-oxidation in Aspergillus steynii IBT 23096

Class: Lipid metabolism. Proteins placed by automatic annotation (unreviewed entries).

Member: enoyl-CoA hydratase 2 (EC 4.2.1.119); (3R)-hydroxyacyl-CoA dehydrogenase (EC 1.1.1.n12). Genes: P170DRAFT_435806 (A0A2I2GCM4)
  a (3R)-3-hydroxyacyl-CoA = a (2E)-enoyl-CoA + H2O [RHEA:26526]
  a (3R)-3-hydroxyacyl-CoA + NAD(+) = a 3-oxoacyl-CoA + NADH + H(+) [RHEA:32711]
Other members. Genes: P170DRAFT_508095 (A0A2I2GKT1)
